# Biofilm formation - Vibrio cholerae - Vibrio ruber
KEGG pathway vru05111
Organism: Vibrio ruber (Prokaryotes > Bacteria > other Gammaproteobacteria > Vibrio)
The steps and any description are KEGG's general ones. This genome's genes are matched to them by orthology.
Class: Cellular Processes > Cellular community - prokaryotes

Surface colonization and subsequent biofilm formation and development provide numerous advantages to microorganisms. On the other hand, biofilm formation is an energetically costly process and therefore must be tightly regulated and plastic, enabling biofilm bacteria to be responsive to the various environmental cues. The quorum sensing (QS) pathway of Vibrio cholerae activates the expression of VpsR, VpsT and AphA (the main activators of biofilm formation) at low cell density and HapR (the main repressor) at high cell density. At low cell density, biofilm genes, including Vibrio polysaccharide (VPS) biosynthesis genes and the major extracellular matrix genes RbmA, RbmC, and Bap1, are expressed. The QS pathway also leads to induction of virulence factors such as toxin coregulated pilus (TCP) and cholera toxin (CTX), essential for colonization of the host and enterotoxicity, respectively. The VarS/VarA signaling system responds to an unknown environmental cue and represses biofilm production by process which involves the regulatory sRNAs CsrB, CsrC and CsrD and the RNA-binding protein CsrA, interfering with LuxO of the QS pathway. The second messenger cAMP acts as a repressor of biofilm formation. cAMP is generated by adenylate cyclase CyaA, and in complex with cAMP receptor protein (CRP), this nucleotide has been shown to upregulate HapR production through the positive regulation of the CAI-I synthase CqsA and the negative regulation of Fis. The second messenger c-di-GMP is a key signalling molecule controlling motility and biofilm matrix production. High cellular levels of c-di-GMP promote enhanced transcription of genes involved in biofilm formation, possibly by promoting VpsT-mediated transcriptional activation of vps genes.

[Interactions and regulation (reference wiring, genes placed by orthology)]
- RND59_10855 [flrA] induces expression of RND59_10860 [flrB], RND59_10865 [flrC] and RND59_11160 [fliA].
- RND59_10860 [flrB] activates RND59_10865 [flrC] by phosphorylation.
- RND59_04025 [rpoN] inhibits rpoS.
- rpoS represses expression of luxO.
- rpoS induces expression of RND59_03360 [hapR].
- RND59_03360 [hapR] represses expression of RND59_04675 [aphA].
- RND59_03360 [hapR] induces expression of RND59_16645 [hap].
- barA activates uvrY by phosphorylation.
- csrA indirectly activates luxO.
- The complex of RND59_01245 [toxR] + RND59_01250 [toxS] induces expression of RND59_03160 [ompU].
- The complex of RND59_01245 [toxR] + RND59_01250 [toxS] represses expression of RND59_11735 [ompT].
- The complex of RND59_15780 [luxP] + RND59_15775 [luxQ] activates luxU by phosphorylation.
- luxU activates luxO by phosphorylation.
- luxS is linked to RND59_15775 [luxQ] via AI-2.
- crr/ptsG activates RND59_06890 [cyaA].
- RND59_06890 [cyaA] is linked to crp via 3',5'-Cyclic AMP.
- crp indirectly activates cqsA.
- crp indirectly inhibits fis and vpsR.
- vpsR induces expression of RND59_04675 [aphA], cysE group (cysE, RND59_03030 [wcaJ], RND59_03025 [vpsN], RND59_03020 [exoP], RND59_03010 [vpsQ]) and gspC group (gspC, gspD, gspE, gspF, gspG, gspH, gspI, gspJ, gspK, gspL, RND59_07365 [gspM], RND59_07370 [gspN]).
- cqsA is linked to RND59_19105 [cqsS] via CAI-1.
- RND59_19105 [cqsS] activates luxU by phosphorylation.

[Genes]
- luxS (RND59_09405): S-ribosylhomocysteine lyase [K07173; EC 4.4.1.21]
- RND59_15775: LuxQ periplasmic sensor domain-containing protein [K10909; EC 2.7.13.3, 3.1.3.-]
- RND59_15780: autoinducer 2-binding periplasmic protein LuxP [K10910]
- cqsA (RND59_19100): alpha-hydroxyketone-type quorum-sensing autoinducer synthase [K10915; EC 2.3.-.-]
- RND59_19105: hybrid sensor histidine kinase/response regulator [K10916; EC 2.7.13.3, 3.1.3.-]
- luxU (RND59_01065): quorum-sensing phosphorelay protein LuxU [K10911]
- luxO (RND59_01070): quorum-sensing sigma-54 dependent transcriptional regulator LuxO [K10912]
- hfq (RND59_07820): RNA chaperone Hfq [K03666]
- RND59_04675: PadR family transcriptional regulator [K10917]
- RND59_00960: LysR family transcriptional regulator [K10918]
- vpsR (RND59_02880): cyclic-di-GMP-binding transcriptional regulator VpsR [K20919]
- cysE (RND59_04680): serine O-acetyltransferase [K00640; EC 2.3.1.30]
- RND59_03030: undecaprenyl-phosphate glucose phosphotransferase [K03606; EC 2.7.8.31]
- RND59_03025: polysaccharide biosynthesis/export family protein [K20988]
- RND59_03020: polysaccharide biosynthesis tyrosine autokinase [K16554; EC 2.7.10.3]
- RND59_03010: VanZ family protein [K20950]
- gspC (RND59_07315): type II secretion system protein GspC [K02452]
- gspD (RND59_07320): type II secretion system secretin GspD [K02453]
- gspE (RND59_07325): type II secretion system ATPase GspE [K02454; EC 7.4.2.8]
- gspF (RND59_07330): type II secretion system inner membrane protein GspF [K02455]
- gspG (RND59_07335): type II secretion system major pseudopilin GspG [K02456]
- gspH (RND59_07340): type II secretion system minor pseudopilin GspH [K02457]
- gspI (RND59_07345): type II secretion system minor pseudopilin GspI [K02458]
- gspJ (RND59_07350): type II secretion system minor pseudopilin GspJ [K02459]
- gspK (RND59_07355): type II secretion system minor pseudopilin GspK [K02460]
- gspL (RND59_07360): type II secretion system protein GspL [K02461]
- RND59_07365: type II secretion system protein M [K02462]
- RND59_07370: type II secretion system protein N [K02463]
- RND59_01245: transcriptional regulator [K10921]
- RND59_01250: regulatory protein ToxS [K10922]
- RND59_11735: porin [K10940]
- RND59_03160: porin [K08720]
- RND59_03360: LuxR/HapR/OpaR family quorum-sensing transcriptional regulator [K10913]
- RND59_16645: M4 family metallopeptidase [K08604; EC 3.4.24.25]
- barA (RND59_03585): two-component sensor histidine kinase BarA [K07678; EC 2.7.13.3]
- uvrY (RND59_14350): UvrY/SirA/GacA family response regulator transcription factor [K07689]
- csrA (RND59_09335): carbon storage regulator CsrA [K03563]
- crr (RND59_01330): PTS glucose transporter subunit IIA [K02777; EC 2.7.1.-]
- ptsG (RND59_11655): PTS glucose transporter subunit IIBC [K02779; EC 2.7.1.199]
- RND59_06890: class I adenylate cyclase [K05851; EC 4.6.1.1]
- crp (RND59_04475): cAMP-activated global transcriptional regulator CRP [K10914]
- fis (RND59_07515): DNA-binding transcriptional regulator Fis [K03557]
- RND59_12120: diguanylate cyclase [K20955; EC 2.7.7.65]
- RND59_15985: GGDEF and EAL domain-containing protein [K20962; EC 3.1.4.52]
- RND59_06975: EAL domain-containing protein [K07181; EC 3.1.4.52]
- RND59_03055: EAL domain-containing protein [K20965; EC 3.1.4.52]
- RND59_10855: sigma-54 dependent transcriptional regulator [K10941]
- RND59_04025: RNA polymerase factor sigma-54 [K03092]
- rpoS (RND59_09205): RNA polymerase sigma factor RpoS [K03087]
- RND59_10860: ATP-binding protein [K10942; EC 2.7.13.3]
- RND59_10865: sigma-54 dependent transcriptional regulator [K10943]
- RND59_11160: RNA polymerase sigma factor FliA [K02405]
